Viral life cycle - HIV-1 - Cyanobacterium endosymbiont of Rhopalodia gibberula
KEGG pathway cer03250
Organism: Cyanobacterium endosymbiont of Rhopalodia gibberula (Prokaryotes > Bacteria > Cyanobacteriota > unclassified Cyanobacteria)
The steps and any description are KEGG's general ones. This genome's genes are matched to them by orthology.
Class: Genetic Information Processing > Information processing in viruses

## Genes
- cyp (RGRSB_1836): peptidyl-prolyl cis-trans isomerase [K03767; EC 5.2.1.8]
